Protoporphyrin-IX biosynthesis in Paraburkholderia phenazinium

Class: Porphyrin-containing compound metabolism. Proteins placed by automatic annotation (unreviewed entries).

Sub-pathway: 5-aminolevulinate from L-glutamyl-tRNA(Glu)
Step 1 of 2: glutamyl-tRNA reductase (EC 1.2.1.70). Genes: hemA (SAMN05444165_6771, A0A1N6L998)
  (S)-4-amino-5-oxopentanoate + tRNA(Glu) + NADP(+) = L-glutamyl-tRNA(Glu) + NADPH + H(+) [RHEA:12344]
Step 2 of 2: glutamate-1-semialdehyde 2,1-aminomutase (EC 5.4.3.8). Genes: hemL (SAMN05444165_0883, A0A1N6GPB6), hemL (SAMN05444165_5554, A0A1N6L135)
  (S)-4-amino-5-oxopentanoate = 5-aminolevulinate [RHEA:14265]

Sub-pathway: coproporphyrinogen-III from 5-aminolevulinate
Step 1 of 4: porphobilinogen synthase (EC 4.2.1.24). Genes: SAMN05444165_6668 (A0A1N6L8I3)
  2 5-aminolevulinate = porphobilinogen + 2 H2O + H(+) [RHEA:24064]
Step 2 of 4: hydroxymethylbilane synthase (EC 2.5.1.61). Genes: hemC (SAMN05444165_7076, A0A1N6LFR3)
  4 porphobilinogen + H2O = hydroxymethylbilane + 4 NH4(+) [RHEA:13185]
Step 4 of 4: uroporphyrinogen decarboxylase (EC 4.1.1.37). Genes: hemE (SAMN05444165_6414, A0A1N6L7A8)
  uroporphyrinogen III + 4 H(+) = coproporphyrinogen III + 4 CO2 [RHEA:19865]

Sub-pathway: protoporphyrinogen-IX from coproporphyrinogen-III (AdoMet route)
Step 1 of 1: coproporphyrinogen dehydrogenase (EC 1.3.98.3). Genes: SAMN05444165_5605 (A0A1N6L1L9)
  coproporphyrinogen III + 2 S-adenosyl-L-methionine = protoporphyrinogen IX + 2 5'-deoxyadenosine + 2 L-methionine + 2 CO2 [RHEA:15425]

Sub-pathway: protoporphyrinogen-IX from coproporphyrinogen-III (O2 route)
Step 1 of 1: coproporphyrinogen oxidase (EC 1.3.3.3). Genes: hemF (SAMN05444165_6905, A0A1N6LEP5)
  coproporphyrinogen III + O2 + 2 H(+) = protoporphyrinogen IX + 2 CO2 + 2 H2O [RHEA:18257]

Sub-pathway: protoporphyrin-IX from protoporphyrinogen-IX
Step 1 of 1. Genes: SAMN05444165_7541 (A0A1N6LIM5)
  protoporphyrinogen IX + 3 A = protoporphyrin IX + 3 AH2 [RHEA:62000]
